Pentose phosphate pathway in Corynebacterium deserti GIMN1.010

Class: Carbohydrate degradation. Proteins placed by automatic annotation (unreviewed entries).

Sub-pathway: D-glyceraldehyde 3-phosphate and beta-D-fructose 6-phosphate from D-ribose 5-phosphate and D-xylulose 5-phosphate (non-oxidative stage)
Step 2 of 3: transaldolase (EC 2.2.1.2). Genes: tal (CDES_07875, A0A0M4CQ74)
  D-sedoheptulose 7-phosphate + D-glyceraldehyde 3-phosphate = D-erythrose 4-phosphate + beta-D-fructose 6-phosphate [RHEA:17053]

Sub-pathway: D-ribulose 5-phosphate from D-glucose 6-phosphate (oxidative stage)
Step 1 of 3: glucose-6-phosphate dehydrogenase (NADP(+)) (EC 1.1.1.49); glucose-6-phosphate dehydrogenase [NAD(P)(+)] (EC 1.1.1.363). Genes: zwf (CDES_07880, A0A0M5IU54)
  D-glucose 6-phosphate + NADP(+) = 6-phospho-D-glucono-1,5-lactone + NADPH + H(+) [RHEA:15841]
Step 2 of 3: 6-phosphogluconolactonase (EC 3.1.1.31). Genes: pgl (CDES_07890, A0A0M3Q9Q1)
  6-phospho-D-glucono-1,5-lactone + H2O = 6-phospho-D-gluconate + H(+) [RHEA:12556]
Step 3 of 3: phosphogluconate dehydrogenase (NADP(+)-dependent, decarboxylating) (EC 1.1.1.44). Genes: CDES_07030 (A0A0M3Q9J7)
  6-phospho-D-gluconate + NADP(+) = D-ribulose 5-phosphate + CO2 + NADPH [RHEA:10116]
